One subsystem of Gut microbiome atlas model msp_0650, a genome-scale metabolic model of unclassified Agathobaculum (metagenomic species pangenome msp_0650): 14 reactions.
The model file names no subsystems; reactions are grouped by the subsystem or pathway that their identifiers have in BiGG, VMH, KEGG or MetaCyc, so a group may be only a fragment of its pathway.

reaction | equation | compartment | EC | gene rule | PMID
L-2-Aminoadipate:2-oxoglutarate aminotransferase | 2-Oxoglutarate + L-2-Aminoadipate <-> L-Glutamate + 2-Oxoadipate | cytosol | 2.6.1.39 | - | -
Acetyl-L,L-diaminopimelate aminotransferase | 2-Oxoglutarate + N-acetyl-LL-2,6-diaminopimelate <-> L-Glutamate + L-2-Acetamido-6-oxopimelate | cytosol | 2.6.1.- | - | -
N-Succinyl-L-2,6-diaminoheptanedioate:2-ocoglytarate | 2-Oxoglutarate + N-Succinyl-L-2,6-diaminopimelate <-> L-Glutamate + N-Succinyl-L-2-amino-6-oxopimelate | cytosol | 2.6.1.17 | - | -
Acetyl-CoA:L-2,3,4,5-tetrahydrodipicolinate N2-acetyltransferase | H2O + Acetyl-CoA + tetrahydrodipicolinate <-> CoA + L-2-Acetamido-6-oxopimelate | cytosol | 2.3.1.89 | - | -
N6-Acetyl-LL-2,6-diaminoheptanedioate amidohydrolase | H2O + N-acetyl-LL-2,6-diaminopimelate -> Acetate + LL-2,6-Diaminopimelate | cytosol | 3.5.1.47 | - | -
N-Succinyl-LL-2,6-diaminoheptanedioate amidohydrolase | H2O + N-Succinyl-L-2,6-diaminopimelate <-> Succinate + LL-2,6-Diaminopimelate | cytosol | 3.5.1.18 | - | -
LL-2,6-Diaminoheptanedioate 2-epimerase | LL-2,6-Diaminopimelate <-> meso-2,6-Diaminopimelate | cytosol | 5.1.1.7 | - | -
meso-2,6-Diaminoheptanedioate carboxy-lyase | H+ + meso-2,6-Diaminopimelate -> CO2 + L-Lysine | cytosol | 4.1.1.20 | - | -
N6-(L-1,3-Dicarboxypropyl)-L-lysine:NAD+ oxidoreductase | NADH + 2-Oxoglutarate + L-Lysine + H+ -> H2O + NAD + Saccharopine | cytosol | 1.5.1.7 | - | -
UDP-N-acetylmuramoyl-L-alanyl-D-glutamate:meso-2,6- | ATP + meso-2,6-Diaminopimelate + UDP-N-acetylmuramoyl-L-alanyl-D-glutamate -> ADP + Phosphate + H+ + UDP-N-acetylmuramoyl-L-alanyl-D-gamma-glutamyl-meso-2-6-diaminopimelate | cytosol | 6.3.2.13 | - | -
UDP-N-acetylmuramoyl-L-alanyl-D-glutamyl-meso-2,6- | ATP + Ala-Ala + UDP-N-acetylmuramoyl-L-alanyl-D-gamma-glutamyl-meso-2-6-diaminopimelate -> ADP + Phosphate + H+ + UDP-N-acetylmuramoyl-L-alanyl-D-glutamyl-6-carboxy-L-lysyl-D-alanyl- D-alanine | cytosol | 6.3.2.10, 6.3.2.15 | - | -
LL-2,6-diaminoheptanedioate:2-oxoglutarate aminotransferase | 2-Oxoglutarate + LL-2,6-Diaminopimelate -> H2O + L-Glutamate + H+ + tetrahydrodipicolinate | cytosol | 2.6.1.83 | - | -
2,3,4,5-Tetrahydrodipicolinate:NAD+ oxidoreductase | NAD + tetrahydrodipicolinate <-> NADH + H+ + Dihydrodipicolinate | cytosol | 1.3.1.26 | - | -
2,3,4,5-Tetrahydrodipicolinate:NADP+ oxidoreductase | NADP + tetrahydrodipicolinate <-> NADPH + H+ + Dihydrodipicolinate | cytosol | 1.3.1.26 | - | -

Subsystem: Lysine biosynthesis